Selenocompound metabolism - Alteromonas mediterranea U8
KEGG pathway amao00450
Organism: Alteromonas mediterranea U8 (Prokaryotes > Bacteria > other Gammaproteobacteria > Alteromonas)
Projected from a reference pathway through KEGG orthologs, so not all of it need apply to this organism.
Class: Metabolism > Metabolism of other amino acids

Reactions:
- L-Selenocysteine => L-Alanine + Hydrogen selenide. L-Selenocysteine + Reduced acceptor <=> Hydrogen selenide + L-Alanine + Acceptor (R03599, EC 4.4.1.16). Catalysed by cysteine desulfurase / selenocysteine lyase: I634_13265.
- Selenate => Adenylyl selenate. ATP + Selenate <=> Diphosphate + Adenylyl selenate (R04929, EC 2.7.7.4). Catalysed by sulfate adenylyltransferase subunit 1: I634_06195; sulfate adenylyltransferase subunit 2: I634_06210.
- L-Selenocystathionine => Selenohomocysteine. L-Selenocystathionine + H2O <=> Selenohomocysteine + Ammonia + Pyruvate (R04941, EC 4.4.1.13). Catalysed by cysteine-S-conjugate beta-lyase: I634_10515, I634_15420.
- Selenohomocysteine => L-Selenomethionine. Selenohomocysteine + 5-Methyltetrahydropteroyltri-L-glutamate <=> L-Selenomethionine + Tetrahydropteroyltri-L-glutamate (R09365, EC 2.1.1.13, 2.1.1.14). Catalysed by 5-methyltetrahydrofolate--homocysteine methyltransferase: I634_05515; 5-methyltetrahydropteroyltriglutamate--homocysteine methyltransferase: I634_11440.
- L-Selenomethionine => Selenomethionyl-tRNA(Met). ATP + L-Selenomethionine + tRNA(Met) <=> AMP + Diphosphate + Selenomethionyl-tRNA(Met) (R04773, EC 6.1.1.10). Catalysed by methionyl-tRNA synthetase: metG (I634_11975).
- Selenite => Hydrogen selenide. Hydrogen selenide + 3 NADP+ + 3 H2O <=> Selenite + 3 NADPH + 5 H+ (R03596, EC 1.8.1.9). Catalysed by thioredoxin reductase (NADPH): I634_08935.
- Methylselenic acid => Methaneselenol. 2 NADPH + 2 H+ + Methylselenic acid <=> 2 NADP+ + 2 H2O + Methaneselenol (R09372, EC 1.8.1.9). Catalysed by thioredoxin reductase (NADPH): I634_08935.
